MapMan bin: DNA damage response > nonhomologous end-joining (NHEJ) repair > Ku70-Ku80 helicase complex
Species: Aegilops tauschii
Database: MapMan bin assignment (PLAZA 5.0)
Identifier: 14.4.1
Parent bin: DNA damage response > nonhomologous end-joining (NHEJ) repair
Child terms with annotated genes: DNA damage response > nonhomologous end-joining (NHEJ) repair > Ku70-Ku80 helicase complex > component KU70 (1); DNA damage response > nonhomologous end-joining (NHEJ) repair > Ku70-Ku80 helicase complex > component KU80 (1)

DNA damage response > nonhomologous end-joining (NHEJ) repair > Ku70-Ku80 helicase complex > component KU70 (1):
- AET5Gv20153000

DNA damage response > nonhomologous end-joining (NHEJ) repair > Ku70-Ku80 helicase complex > component KU80 (1):
- AET5Gv21223300
